One subsystem of EMBL GEMs Aliiroseovarius sediminilitoris DSM 29439, a genome-scale metabolic model of Aliiroseovarius sediminilitoris DSM 29439: 3 reactions and 2 genes.
The model file names no subsystems; reactions are grouped by the subsystem or pathway that their identifiers have in BiGG, VMH, KEGG or MetaCyc, so a group may be only a fragment of its pathway.

- H2O + Trans-2-Methylbut-2-enoyl-CoA <-> (S)-3-Hydroxy-2-methylbutyryl-CoA in the cytosol. 2 Methylprop 2 enoyl CoA  2 Methylbut 2 enoyl CoA (EC 4.2.1.17), encoded by WP_091427511.1.
- NAD+ + (S)-3-Hydroxy-2-methylbutyryl-CoA <-> H+ + NADH + 2-Methyl-3-acetoacetyl-CoA in the cytosol. 3 hydroxyacyl CoA dehydrogenase  2 Methylacetoacetyl CoA (EC 1.1.1.35), no gene assigned.
- CoA + 2-Methyl-3-acetoacetyl-CoA -> Acetyl-CoA + Propanoyl-CoA in the cytosol. 2-Methylacetyl-CoA thiolase (EC 2.3.1.9), encoded by WP_091431626.1.

Subsystem: Valine, leucine and isoleucine degradation